Organism: Solanum lycopersicum
Source: MapMan bin assignment (MapMan store resource 539)

TRNA maturation (2):
Solyc04g072770, LOC101266453

C-to-U editing (76):
- LOC101243708 (pentatricopeptide repeat-containing protein)
- LOC101244251 (pentatricopeptide repeat-containing protein)
- LOC101245160 (pentatricopeptide repeat-containing protein)
- LOC101245408 (pentatricopeptide repeat-containing protein)
- LOC101245567 (pentatricopeptide repeat-containing protein)
- LOC101246778 (organelle RRM domain-containing protein 1, chloroplastic)
- LOC101247067 (glycine-rich RNA-binding protein 4, mitochondrial)
- LOC101247638 (pentatricopeptide repeat-containing protein)
- LOC101247663 (pentatricopeptide repeat-containing protein At2g20540)
- LOC101247759 (putative pentatricopeptide repeat-containing protein At5g08490)
- LOC101247893 (putative pentatricopeptide repeat-containing protein At5g52630)
- LOC101248822 (putative pentatricopeptide repeat-containing protein At1g56570)
- LOC101250049 (pentatricopeptide repeat-containing protein ELI1, chloroplastic)
- LOC101250161 (PPR protein MEF35-like)
- LOC101250169 (pentatricopeptide repeat-containing protein At2g44880)
- LOC101250201 (zinc finger protein VAR3, chloroplastic)
- LOC101251033 (pentatricopeptide repeat-containing protein At2g45350, chloroplastic)
- LOC101251946 (multiple organellar RNA editing factor 1, mitochondrial-like)
- LOC101252167 (pentatricopeptide repeat-containing protein At2g13600)
- LOC101252589 (pentatricopeptide repeat-containing protein At3g49740)
- LOC101252818 (pentatricopeptide repeat-containing protein At3g22690)
- LOC101254247 (pentatricopeptide repeat-containing protein At3g49170, chloroplastic)
- LOC101254312 (pentatricopeptide repeat-containing protein At2g15690, mitochondrial-like)
- LOC101254436 (glycine-rich RNA-binding protein 2, mitochondrial)
- LOC101255183 (pentatricopeptide repeat-containing protein At1g15510, chloroplastic)
- LOC101256579 (pentatricopeptide repeat-containing protein)
- LOC101256843 (pentatricopeptide repeat-containing protein)
- LOC101256901 (zinc finger protein VAR3, chloroplastic)
- LOC101257264 (glycine-rich RNA-binding protein 4, mitochondrial)
- LOC101257644 (pentatricopeptide repeat-containing protein At4g32430, mitochondrial)
- LOC101258814 (pentatricopeptide repeat-containing protein CRR2, chloroplastic)
- LOC101259714 (multiple organellar RNA editing factor 8, chloroplastic/mitochondrial)
- LOC101260572 (pentatricopeptide repeat-containing protein At5g19020, mitochondrial)
- LOC101260676 (pentatricopeptide repeat-containing protein At4g14850)
- LOC101261381 (glycine-rich RNA-binding protein 3, mitochondrial)
- LOC101261877 (pentatricopeptide repeat-containing protein At1g10910, chloroplastic)
- LOC101262292 (uncharacterized LOC101262292)
- LOC101263164 (multiple organellar RNA editing factor 8, chloroplastic/mitochondrial)
- LOC101263897 (pentatricopeptide repeat-containing protein At5g08305)
- LOC101264445 (organelle RRM domain-containing protein 2, mitochondrial)
- LOC101264457 (zinc finger protein VAR3, chloroplastic)
- LOC101264944 (pentatricopeptide repeat-containing protein At3g02330, mitochondrial)
- LOC101265612 (pentatricopeptide repeat-containing protein At1g11290, chloroplastic)
- LOC101265961 (pentatricopeptide repeat-containing protein At3g63370, chloroplastic)
- LOC101266169 (pentatricopeptide repeat-containing protein At2g15690, mitochondrial)
- LOC101267671 (DAG protein, chloroplastic)
- LOC101268085 (pentatricopeptide repeat-containing protein At2g03880, mitochondrial)
- LOC104644825 (pentatricopeptide repeat-containing protein At1g08070, chloroplastic)
- LOC138340600 (uncharacterized LOC138340600)
- LOC778342 (pentatricopeptide repeat-containing protein)
- ORRM4 (RNA recognition motif-containing protein ORRM4)
- Solyc01g066060
- Solyc01g081290
- Solyc01g091610
- Solyc02g081900
- Solyc02g094480
- Solyc03g111210
- Solyc03g116840
- Solyc03g118790
- Solyc04g039940
- Solyc04g064750
- Solyc04g080830
- Solyc05g006460
- Solyc05g013200
- Solyc05g054960
- Solyc06g008220
- Solyc06g062610
- Solyc06g076900
- Solyc07g005850
- Solyc07g045510
- Solyc09g009950
- Solyc09g059575
- Solyc11g011860
- Solyc11g017370
- Solyc11g062250
- Solyc11g064750

MapMan bin: RNA processing > organelle machinery > RNA modification
Identifier: 16.6.2
Parent bin: RNA processing > organelle machinery
Child terms with annotated genes: RNA processing > organelle machinery > RNA modification > tRNA maturation (2); RNA processing > organelle machinery > RNA modification > C-to-U RNA editing (76)
